# Photosynthesis > photophosphorylation > chlororespiration > NADH dehydrogenase-like (NDH) complex > electron donor-binding subcomplex E > component NdhT

Organism: Punica granatum
Source: MapMan bin assignment (PLAZA 5.0)

Genes assigned to this bin (1):
- PGR102G3166

Identifier: 1.1.8.1.5.2
Parent bin: Photosynthesis > photophosphorylation > chlororespiration > NADH dehydrogenase-like (NDH) complex > electron donor-binding subcomplex E
